# npy1r
Organism: Xenopus tropicalis

Ligands in cell-cell communication lists:
npy: listed by ConnectomeDB2025; inferred from the human pair; PMID 15966750, 35165283
pyy: listed by ConnectomeDB2025; inferred from the human pair; PMID 12665544